Organism: Apibacter adventoris. Proteins placed by automatic annotation (unreviewed entries).

Sub-pathway: UMP from uridine
Step 1 of 1: uridine/cytidine kinase (EC 2.7.1.48). Genes: C4S77_04745 (A0A2S8AEC1)
  uridine + ATP = UMP + ADP + H(+) [RHEA:16825]
  cytidine + ATP = CMP + ADP + H(+) [RHEA:24674]

Pathway: UMP biosynthesis via salvage pathway (pyrimidine metabolism) in Apibacter adventoris.
